Selenocompound metabolism in Clostridium ljungdahlii (strain ATCC 55383 / DSM 13528 / PETC)
Subsystem of Path2Models BMID000000141971, a genome-scale metabolic model of Clostridium ljungdahlii (strain ATCC 55383 / DSM 13528 / PETC). It holds 11 reactions and 22 genes.
The model assigns no subsystems; reactions are grouped by the KEGG pathway of their KEGG reaction, so a group may be only a fragment of its pathway. Arrows are two-way because the pipeline did not curate directions.

- 2 H(+) + 3 H2O + 3 NADP(+) + hydrogen selenide <=> 5 H(+) + selenous acid + 3 NADPH in the intracellular. Hydrogen selenide:NADP+ oxidoreductase (EC 1.8.1.2, 1.8.1.9), encoded by CLJU_c27330 or CLJU_c27810 or CLJU_c40490.
- selenic acid + AH2 <=> selenous acid + H2O + an oxidized electron acceptor in the intracellular. selenite:reduced acceptor oxidoreductase (EC 1.97.1.9), encoded by CLJU_c23830.
- H(+) + selenous acid + 4 glutathione <=> glutathione disulfide(2-) + 3 H2O + selenodiglutathione(2-) in the intracellular. R09367, no gene assigned.
- H(+) + L-alanine zwitterion + an oxidized electron acceptor + hydrogen selenide <=> AH2 + L-selenocysteine zwitterion in the intracellular. L-selenocysteine selenide-lyase (L-alanine-forming) (EC 4.4.1.16), encoded by MetaCyc_GHMO_2772_MONOMER.
- H2O + ATP + hydrogen selenide <=> H(+) + selenophosphate + AMP + phosphate in the intracellular. ATP:selenide, water phosphotransferase (EC 2.7.9.3), encoded by CLJU_c07460 or CLJU_c27720 or MetaCyc_GHMO_746_MONOMER or MetaCyc_GHMO_2771_MONOMER.
- H(+) + phosphate + L-selenocysteinyl-tRNA(Sec) <=> selenophosphate + L-seryl-tRNA(Sec) in the intracellular. selenophosphate:L-seryl-tRNASec selenium transferase (EC 2.9.1.1), encoded by CLJU_c27710 or MetaCyc_GHMO_747_MONOMER or MetaCyc_GHMO_2770_MONOMER.
- 2 H2O + 2 NADP(+) + methylselenol <=> 2 H(+) + Methylselenic acid + 2 NADPH in the intracellular. methaneselenol:NADP+ oxidoreductase (EC 1.8.1.9), encoded by CLJU_c27330 or CLJU_c27810 or CLJU_c40490.
- 2 H(+) + selenic acid + ATP <=> 2 H(+) + diphosphate(3-) + adenosine 5'-phosphoselenate in the intracellular. ATP:selenate adenylyltransferase (EC 2.7.7.4), encoded by MetaCyc_GHMO_748_MONOMER or MetaCyc_GHMO_2769_MONOMER.
- diphosphate(3-) + AMP + Sem-tRNA(Met) <=> L-selenomethionine + ATP + tRNA(Met) in the intracellular. Selenomethionine:tRNAMet ligase (AMP-forming) (EC 6.1.1.10), encoded by CLJU_c01730.
- 5 H(+) + L-selenomethionine + tetrahydropteroyltri-L-glutamate(4-) <=> 5 H(+) + selenohomocysteine + 5-methyltetrahydropteroyltri-L-glutamate(4-) in the intracellular. 5-methyltetrahydropteroyltri-L-glutamate:L-selenohomocysteine Se-methyltransferase (EC 2.1.1.13, 2.1.1.14), encoded by CLJU_c06650 or CLJU_c07500 or CLJU_c07550 or CLJU_c20620 or CLJU_c20690.
- 2 H(+) + NH4(+) + pyruvate + selenohomocysteine <=> 2 H(+) + L-selenocystathionine + H2O in the intracellular. Selenocystathionine L-homocysteine-lyase (deaminating) (EC 4.4.1.8), encoded by CLJU_c24380 or CLJU_c27610.

Genes: CLJU_c27330, CLJU_c27810, CLJU_c40490, CLJU_c07460, CLJU_c27720, MetaCyc_GHMO_746_MONOMER, MetaCyc_GHMO_2771_MONOMER, CLJU_c01730, CLJU_c23830, CLJU_c27710, MetaCyc_GHMO_747_MONOMER, MetaCyc_GHMO_2770_MONOMER, CLJU_c24380, CLJU_c27610, CLJU_c06650, CLJU_c07500, CLJU_c07550, CLJU_c20620, CLJU_c20690, MetaCyc_GHMO_2772_MONOMER, MetaCyc_GHMO_748_MONOMER, MetaCyc_GHMO_2769_MONOMER